# Riboflavin metabolism - Perca flavescens (yellow perch)
KEGG pathway pflv00740
Organism: Perca flavescens (yellow perch) (Eukaryotes > Animals > Fishes > other Teleostei)
The steps and any description are KEGG's general ones. This genome's genes are matched to them by orthology.
Class: Metabolism > Metabolism of cofactors and vitamins

## Reactions
- Riboflavin => FMN. ATP + Riboflavin <=> ADP + FMN (R00549, EC 2.7.1.26). Catalysed by riboflavin kinase: rfk (114555537).
- FMN => FAD. ATP + FMN <=> Diphosphate + FAD (R00161, EC 2.7.7.2). Catalysed by FAD synthetase: flad1 (114557220).
- FMN => Riboflavin. FMN + H2O <=> Riboflavin + Orthophosphate (R00548, EC 3.1.3.2). Catalysed by tartrate-resistant acid phosphatase type 5: acp5a (114562038); low molecular weight phosphotyrosine protein phosphatase: acp1 (114573376); lysosomal acid phosphatase: acp2 (114550790).
- Riboflavin => Reduced riboflavin. Reduced riboflavin + NADP+ <=> Riboflavin + NADPH + H+ (R05707, EC 1.5.1.30). Catalysed by biliverdin reductase / flavin reductase: blvrb (114552606).
- FAD => FMN. FAD + H2O <=> AMP + FMN (R00160, EC 3.6.1.9). Catalysed by ectonucleotide pyrophosphatase/phosphodiesterase family member 1/3: 114568534, enpp1 (114573008).
- FAD => FADH2. FAD + NADPH + H+ <=> FADH2 + NADP+ (R09520, EC 1.5.1.30). Catalysed by biliverdin reductase / flavin reductase: blvrb.
